Pyrimidine degradation in Anaerobacillus isosaccharinicus NB2006

Genome GCF_001866075.3 (Bacilli); 6 of 7 orthologous groups present.

- SsuD, Pyrimidine monooxygenase RutA (COG2141; EC 1.14.99.46): AWH56_RS20550 (WP_071315879.1, 336 aa), AWH56_RS20975 (WP_071317884.1, 352 aa)
- PncA, Ureidoacrylate amidohydrolase (COG1335; EC 3.5.1.110): AWH56_RS11985 (WP_071317838.1, 186 aa), AWH56_RS24610 (WP_071319343.1, 187 aa)
- RidA, Enamine deaminase RidA (COG0251; EC 3.5.99.10): AWH56_RS07550 (WP_182080369.1, 124 aa), AWH56_RS11545 (WP_071316249.1, 130 aa)
- NfnB, Malonic semialdehyde reductase (COG0778; EC 1.1.1.298): AWH56_RS16250 (WP_071319261.1, 249 aa), AWH56_RS22140 (WP_071316817.1, 174 aa), AWH56_RS23395 (WP_071317754.1, 284 aa), AWH56_RS24160 (WP_182080736.1, 266 aa)
- RutF, NADH-flavin reductase (COG1853; EC 1.5.1.42): AWH56_RS09270 (WP_238937996.1, 205 aa), AWH56_RS18075 (WP_071316355.1, 161 aa)
- UraA, Xanthine/uracil permease (COG2233): AWH56_RS16920 (WP_071316521.1, 438 aa), AWH56_RS25685 (WP_108721328.1, 439 aa)
Not found in this genome: YdfG (COG4221)
